MapMan bin: Carbohydrate metabolism > oligosaccharide metabolism > galactinol synthase
Species: Oryza alta
Database: MapMan bin assignment (PLAZA 5.0)
Identifier: 3.4.1
Parent bin: Carbohydrate metabolism > oligosaccharide metabolism

Genes assigned to this bin (4):
GWHGAZTO023727, GWHGAZTO073910, GWHGAZTO081295, GWHGAZTO093136
